Sec pathway in Peribacillus butanolivorans PHB-7a

Genome GCF_003410415.1 (Bacilli); 7 of 9 orthologous groups present.

- SecA, Preprotein translocase subunit SecA (COG0653): DTO10_RS10190 (WP_116821164.1, 837 aa), DTO10_RS10410 (WP_116821181.1, 796 aa)
- SecE, Preprotein translocase subunit SecE (COG0690): DTO10_RS12285 (WP_098174992.1, 60 aa)
- SecG, Protein translocase subunit SecG (COG1314): DTO10_RS09920 (WP_053348623.1, 77 aa)
- SecY, Preprotein translocase subunit SecY (COG0201): DTO10_RS12460 (WP_098174989.1, 431 aa)
- Srp, Signal recognition particle GTPase Srp/Ffh (COG0541): DTO10_RS20445 (WP_053345298.1, 446 aa)
- FtsY, Signal recognition particle GTPase FtsY (COG0552): DTO10_RS20395 (WP_098175373.1, 334 aa)
- YidC, Membrane protein insertase Oxa1/YidC/SpoIIIJ (COG0706): DTO10_RS11705 (WP_053348309.1, 262 aa), DTO10_RS19275 (WP_098178151.1, 261 aa)
Not found in this genome: SecB (COG1952), Oxa1 (COG1422)
